Histidine metabolism - Pseudochaenichthys georgianus (South Georgia icefish)
KEGG pathway pgeo00340
Organism: Pseudochaenichthys georgianus (South Georgia icefish) (Eukaryotes > Animals > Fishes > other Teleostei)
Genes are placed on KEGG's reference pathway by orthology. The organism may not use every step.
Class: Metabolism > Amino acid metabolism

Histidine degradation, histidine => N-formiminoglutamate => glutamate (module M00045, complete in this genome)
(1) L-Histidine => Urocanate. L-Histidine <=> Urocanate + Ammonia (R01168, EC 4.3.1.3). Catalysed by histidine ammonia-lyase: hal (117447643).
(2) Urocanate => 4-Imidazolone-5-propanoate. 4-Imidazolone-5-propanoate <=> Urocanate + H2O (R02914, EC 4.2.1.49). Catalysed by urocanate hydratase: uroc1 (117447056).
(3) 4-Imidazolone-5-propanoate => N-Formimino-L-glutamate. 4-Imidazolone-5-propanoate + H2O <=> N-Formimino-L-glutamate (R02288, EC 3.5.2.7). Catalysed by imidazolonepropionase: amdhd1 (117468337).
(4) N-Formimino-L-glutamate => N-Formyl-L-glutamate. Reaction R02286. No gene is listed for this step.
(5) N-Formyl-L-glutamate => L-Glutamate. Reaction R00525. No gene is listed for this step.
Alternative to steps 4-5: N-Formimino-L-glutamate <=> L-Glutamate. 5-Formiminotetrahydrofolate + L-Glutamate <=> Tetrahydrofolate + N-Formimino-L-glutamate (R02287, EC 2.1.2.5). Catalysed by glutamate formiminotransferase / formiminotetrahydrofolate cyclodeaminase: ftcd (117440831).

Further reactions
Imidazole-4-acetaldehyde => Imidazole-4-acetate. Imidazole-4-acetaldehyde + NAD+ + H2O <=> Imidazole-4-acetate + NADH + H+ (R04065, EC 1.2.1.3). Catalysed by aldehyde dehydrogenase (NAD+): aldh16a1 (117440626), 117456943, 117457113, aldh3a2b (117459087), 117460601; aldehyde dehydrogenase family 9 member A1: 117445033, aldh9a1b (117462240); aldehyde dehydrogenase family 7 member A1: 117445293, 117445447.
N-Formyl-L-aspartate => L-Aspartate. N-Formyl-L-aspartate + H2O <=> Formate + L-Aspartate (R00526, EC 3.5.1.15). Catalysed by aspartoacylase: aspa (117458866).
Carnosine => L-Histidine. Carnosine + H2O <=> beta-Alanine + L-Histidine (R01166, EC 3.4.13.18). Catalysed by cytosolic nonspecific dipeptidase: cndp2 (117455138).
L-Histidine => Histamine. L-Histidine <=> Histamine + CO2 (R01167, EC 4.1.1.22). Catalysed by histidine decarboxylase: hdc (117465220).
Histamine => Imidazole-4-acetaldehyde. Histamine + Oxygen + H2O <=> Imidazole-4-acetaldehyde + Ammonia + Hydrogen peroxide (R02150, EC 1.4.3.22). Catalysed by diamine oxidase: aoc1 (117465520).
Histamine => N-Methylhistamine. S-Adenosyl-L-methionine + Histamine <=> S-Adenosyl-L-homocysteine + N-Methylhistamine (R02155, EC 2.1.1.8). Catalysed by histamine N-methyltransferase: 117467056.
N-Methylhistamine => Methylimidazole acetaldehyde. N-Methylhistamine + H2O + Oxygen <=> Methylimidazole acetaldehyde + Ammonia + Hydrogen peroxide (R04674, EC 1.4.3.22, 1.4.3.4). Catalysed by monoamine oxidase: maoa (117442304), 117456532; diamine oxidase: aoc1.
Methylimidazole acetaldehyde => Methylimidazoleacetic acid. Methylimidazole acetaldehyde + NAD+ + H2O <=> Methylimidazoleacetic acid + NADH + H+ (R04996, EC 1.2.1.5). Catalysed by aldehyde dehydrogenase (NAD(P)+): aldh3b1 (117451018), aldh3b4 (117452623).
Carnosine => beta-Alanyl-N(pi)-methyl-L-histidine. S-Adenosyl-L-methionine + Carnosine <=> S-Adenosyl-L-homocysteine + beta-Alanyl-N(pi)-methyl-L-histidine (R02144, EC 2.1.1.22). Catalysed by carnosine N-methyltransferase: carnmt1 (117452708).

Modules complete in this genome
Histidine degradation, histidine => N-formiminoglutamate => glutamate (M00045)
